# Tryptophan metabolism - Pseudomonas fitomaticsae
KEGG pathway pfit00380
Organism: Pseudomonas fitomaticsae (Prokaryotes > Bacteria > other Gammaproteobacteria > Pseudomonas)
The steps and any description are KEGG's general ones. This genome's genes are matched to them by orthology.
Class: Metabolism > Amino acid metabolism

## Reactions
- 3-Hydroxyanthranilate => Cinnavalininate. 2 3-Hydroxyanthranilate + 4 Oxygen <=> Cinnavalininate + 2 Superoxide + 2 Hydrogen peroxide + 2 H+ (R02670, EC 1.11.1.21, 1.11.1.6). Catalysed by catalase: katE (KJY40_01300), KJY40_13075, KJY40_13490, KJY40_18895, katB (KJY40_26175), KJY40_27070; catalase-peroxidase: katG (KJY40_12840).
- Indole-3-acetaldehyde => Indole-3-acetate. Indole-3-acetaldehyde + NAD+ + H2O <=> Indole-3-acetate + NADH + H+ (R02678, EC 1.2.1.3). Catalysed by aldehyde dehydrogenase (NAD+): KJY40_13070.
- (Indol-3-yl)acetamide => Indole-3-acetate. (Indol-3-yl)acetamide + H2O <=> Indole-3-acetate + Ammonia (R03096, EC 3.5.1.4). Catalysed by amidase: KJY40_17020, KJY40_18295.
- 3-Indoleacetonitrile => Indole-3-acetate. 3-Indoleacetonitrile + 2 H2O <=> Indole-3-acetate + Ammonia (R03093, EC 3.5.5.1). Catalysed by nitrilase: KJY40_14650.
- 3-Hydroxykynurenamine => 4,8-Dihydroxyquinoline. 3-Hydroxykynurenamine + Oxygen <=> 4,8-Dihydroxyquinoline + Ammonia + Hydrogen peroxide (R04907, EC 1.4.3.4). Catalysed by monoamine oxidase: KJY40_28370.
- 2-Oxoadipate => Glutaryl-CoA. 2-Oxoadipate + CoA + NAD+ <=> Glutaryl-CoA + CO2 + NADH + H+ (R01933, EC 1.2.1.-). Catalysed by dihydrolipoyl dehydrogenase: lpdA (KJY40_00765), lpdA (KJY40_09415), lpdA (KJY40_18060); 2-oxoglutarate dehydrogenase E2 component (dihydrolipoamide succinyltransferase): odhB (KJY40_09410).
- Glutaryl-CoA => Crotonoyl-CoA. Glutaryl-CoA + Electron-transferring flavoprotein <=> Crotonoyl-CoA + Reduced electron-transferring flavoprotein + CO2 (R02488, EC 1.3.8.6). Catalysed by glutaryl-CoA dehydrogenase: KJY40_01555.
- Crotonoyl-CoA => (S)-3-Hydroxybutanoyl-CoA. (S)-3-Hydroxybutanoyl-CoA <=> Crotonoyl-CoA + H2O (R03026, EC 4.2.1.17). Catalysed by enoyl-CoA hydratase: KJY40_15615; 3-hydroxyacyl-CoA dehydrogenase / enoyl-CoA hydratase / 3-hydroxybutyryl-CoA epimerase: KJY40_10050; 3-hydroxyacyl-CoA dehydrogenase / enoyl-CoA hydratase / 3-hydroxybutyryl-CoA epimerase / enoyl-CoA isomerase: fadB (KJY40_19980).
- (S)-3-Hydroxybutanoyl-CoA => Acetoacetyl-CoA. (S)-3-Hydroxybutanoyl-CoA + NAD+ <=> Acetoacetyl-CoA + NADH + H+ (R01975, EC 1.1.1.35). Catalysed by 3-hydroxyacyl-CoA dehydrogenase / enoyl-CoA hydratase / 3-hydroxybutyryl-CoA epimerase: KJY40_10050; 3-hydroxyacyl-CoA dehydrogenase / enoyl-CoA hydratase / 3-hydroxybutyryl-CoA epimerase / enoyl-CoA isomerase: fadB.
- Acetoacetyl-CoA => Acetyl-CoA. 2 Acetyl-CoA <=> CoA + Acetoacetyl-CoA (R00238, EC 2.3.1.9). Catalysed by acetyl-CoA C-acetyltransferase: KJY40_04370, KJY40_10045, KJY40_12190, KJY40_15625.
- 5-Hydroxykynurenamine => 4,6-Dihydroxyquinoline. 5-Hydroxykynurenamine + H2O + Oxygen <=> 4,6-Dihydroxyquinoline + Ammonia + Hydrogen peroxide + H2O (R04908, EC 1.4.3.4). Catalysed by monoamine oxidase: KJY40_28370.
- Serotonin => 5-Hydroxyindoleacetaldehyde. Serotonin + H2O + Oxygen <=> 5-Hydroxyindoleacetaldehyde + Ammonia + Hydrogen peroxide (R02908, EC 1.4.3.4). Catalysed by monoamine oxidase: KJY40_28370.
- 5-Hydroxyindoleacetaldehyde => 5-Hydroxyindoleacetate. 5-Hydroxyindoleacetaldehyde + NAD+ + H2O <=> 5-Hydroxyindoleacetate + H+ + NADH (R04903, EC 1.2.1.3). Catalysed by aldehyde dehydrogenase (NAD+): KJY40_13070.
- Tryptamine => Indole-3-acetaldehyde. Tryptamine + H2O + Oxygen <=> Indole-3-acetaldehyde + Ammonia + Hydrogen peroxide (R02173, EC 1.4.3.4). Catalysed by monoamine oxidase: KJY40_28370.
